Galactose metabolism - Mycolicibacterium chitae
KEGG pathway mcht00052
Organism: Mycolicibacterium chitae (Prokaryotes > Bacteria > Actinomycetota > Mycolicibacterium)
Genes are placed on KEGG's reference pathway by orthology. The organism may not use every step.
Class: Metabolism > Carbohydrate metabolism

[UDP-Galf biosynthesis, UDP-Glc => UDP-Galf (module M01004, complete in this genome)]
(1) UDP-glucose <=> UDP-alpha-D-galactose (R00291, EC 5.1.3.2). Catalysed by UDP-glucose 4-epimerase: MCHIJ_03350, MCHIJ_18600.
(2) UDP-alpha-D-galactose <=> UDP-alpha-D-galactofuranose (R00505, EC 5.4.99.9). Catalysed by UDP-galactopyranose mutase: glf (MCHIJ_16460).

[Further reactions]
* D-Tagatose 6-phosphate <=> D-Tagatose 1,6-bisphosphate. D-Tagatose 6-phosphate + ATP <=> D-Tagatose 1,6-bisphosphate + ADP (R03236, EC 2.7.1.11). Catalysed by ATP-dependent phosphofructokinase / diphosphate-dependent phosphofructokinase: pfkA (MCHIJ_46110).
* alpha-D-Glucose <=> alpha-D-Glucose 6-phosphate. ATP + alpha-D-Glucose <=> ADP + alpha-D-Glucose 6-phosphate (R01786, EC 2.7.1.2). Catalysed by glucokinase: MCHIJ_01500.
* Sucrose => D-Glucose + D-Fructose. Sucrose + H2O <=> D-Fructose + D-Glucose (R00801, EC 3.2.1.20). Catalysed by alpha-glucosidase: MCHIJ_27660, MCHIJ_27670.
* D-Glucose 1-phosphate <=> UDP-glucose. UTP + D-Glucose 1-phosphate <=> Diphosphate + UDP-glucose (R00289, EC 2.7.7.9). Catalysed by UTP--glucose-1-phosphate uridylyltransferase: galU (MCHIJ_23760).
* D-Glucose 1-phosphate <=> alpha-D-Glucose 6-phosphate (R00959, EC 5.4.2.2). Catalysed by phosphoglucomutase: pgm (MCHIJ_47780).

[Modules complete in this genome]
* UDP-Galf biosynthesis, UDP-Glc => UDP-Galf (M01004)
